Spipo7G0056800 targets
Spirodela polyrhiza, PlantRegMap

Method: promoter scan with the factor's binding motif, no further support

Genes with the motif in their promoter (161):
Spipo2G0058300, Spipo8G0013500, Spipo2G0099700, Spipo16G0054200, Spipo6G0031100, Spipo6G0054900, Spipo20G0034200, Spipo15G0012400, Spipo8G0048500, Spipo14G0042600, Spipo18G0034100, Spipo6G0023100, Spipo14G0003300, Spipo0G0026700, Spipo11G0000400, Spipo16G0012900, Spipo2G0015800, Spipo5G0032400, Spipo7G0003200, Spipo2G0033800, Spipo24G0019200, Spipo3G0071900, Spipo13G0046500, Spipo20G0020700, Spipo2G0077800,
Spipo27G0021100, Spipo13G0014800, Spipo0G0120000, Spipo0G0121700, Spipo0G0105800, Spipo8G0008000, Spipo4G0102400, Spipo17G0014800, Spipo24G0011000, Spipo11G0005400, Spipo26G0018700, Spipo1G0022000, Spipo2G0077600, Spipo18G0004600, Spipo16G0019000, Spipo21G0008700, Spipo20G0033500, Spipo26G0001600, Spipo3G0032500, Spipo9G0069400, Spipo13G0011100, Spipo6G0043100, Spipo0G0188700, Spipo8G0026200, Spipo16G0024800,
Spipo11G0012400, Spipo28G0020400, Spipo7G0034500, Spipo9G0005000, Spipo21G0017200, Spipo13G0023600, Spipo8G0020600, Spipo5G0027800, Spipo4G0105200, Spipo22G0024800, Spipo5G0062500, Spipo4G0052000, Spipo15G0010600, Spipo18G0001900, Spipo9G0064400, Spipo21G0016800, Spipo3G0077600, Spipo16G0046300, Spipo1G0085900, Spipo0G0058300, Spipo4G0109000, Spipo18G0014100, Spipo19G0018300, Spipo4G0072600, Spipo3G0055500,
Spipo22G0004400, Spipo8G0028000, Spipo22G0035900, Spipo7G0046300, Spipo2G0004600, Spipo7G0007200, Spipo14G0046300, Spipo19G0006800, Spipo3G0010800, Spipo16G0016800, Spipo17G0025000, Spipo2G0088600, Spipo13G0046000, Spipo3G0055300, Spipo4G0004700, Spipo8G0042000, Spipo1G0105000, Spipo13G0014700, Spipo0G0172100, Spipo11G0027200, Spipo7G0042100, Spipo5G0043600, Spipo7G0061600, Spipo12G0025800, Spipo0G0026600,
Spipo15G0007700, Spipo8G0017100, Spipo12G0012900, Spipo2G0053000, Spipo24G0004200, Spipo6G0021600, Spipo8G0024600, Spipo21G0019300, Spipo0G0180200, Spipo3G0023700, Spipo19G0034800, Spipo6G0023000, Spipo7G0068600, Spipo1G0001800, Spipo9G0005600, Spipo8G0067600, Spipo17G0000500, Spipo8G0008100, Spipo6G0065900, Spipo19G0033600, Spipo15G0024400, Spipo1G0067600, Spipo1G0094700, Spipo6G0064100, Spipo0G0103200,
Spipo6G0046000, Spipo3G0101300, Spipo13G0037200, Spipo16G0004500, Spipo2G0117500, Spipo1G0044600, Spipo14G0026900, Spipo22G0043200, Spipo21G0004400, Spipo1G0067700, Spipo7G0039200, Spipo21G0042000, Spipo1G0091000, Spipo28G0003400, Spipo25G0017200, Spipo19G0026100, Spipo16G0042000, Spipo3G0070300, Spipo25G0018100, Spipo7G0031500, Spipo3G0050000, Spipo17G0027900, Spipo7G0009900, Spipo13G0022200, Spipo17G0046300,
Spipo0G0166400, Spipo4G0016200, Spipo10G0054100, Spipo25G0018000, Spipo2G0087600, Spipo25G0000800, Spipo21G0002800, Spipo19G0020300, Spipo7G0002400, Spipo5G0036000, Spipo21G0014200
